L-threonine biosynthesis in Mucilaginibacter gossypii

Class: Amino-acid biosynthesis. Proteins placed by automatic annotation (unreviewed entries).

Sub-pathway: L-threonine from L-aspartate
Step 1 of 5: aspartate kinase (EC 2.7.2.4). Genes: SAMN05192573_102439 (A0A1G7S371), SAMN05192573_109175 (A0A1G8C9Z4)
  L-aspartate + ATP = 4-phospho-L-aspartate + ADP [RHEA:23776]
Step 1 of 5: aspartate kinase (EC 2.7.2.4); homoserine dehydrogenase (EC 1.1.1.3). Genes: SAMN05192573_12932 (A0A1G8MW86)
  L-aspartate + ATP = 4-phospho-L-aspartate + ADP [RHEA:23776]
  L-homoserine + NAD(+) = L-aspartate 4-semialdehyde + NADH + H(+) [RHEA:15757]
  L-homoserine + NADP(+) = L-aspartate 4-semialdehyde + NADPH + H(+) [RHEA:15761]
Step 2 of 5: aspartate-semialdehyde dehydrogenase (EC 1.2.1.11). Genes: asd (SAMN05192573_113109, A0A1G8FYX8)
  L-aspartate 4-semialdehyde + phosphate + NADP(+) = 4-phospho-L-aspartate + NADPH + H(+) [RHEA:24284]
Step 3 of 5: homoserine dehydrogenase (EC 1.1.1.3). Genes: SAMN05192573_103432 (A0A1G7UAX9)
  L-homoserine + NADP(+) = L-aspartate 4-semialdehyde + NADPH + H(+) [RHEA:15761]
Step 4 of 5: homoserine kinase (EC 2.7.1.39). Genes: thrB (SAMN05192573_12933, A0A1G8MWB1)
  L-homoserine + ATP = O-phospho-L-homoserine + ADP + H(+) [RHEA:13985]
Step 5 of 5: threonine synthase (EC 4.2.3.1). Genes: SAMN05192573_12934 (A0A1G8MWF1)
  O-phospho-L-homoserine + H2O = L-threonine + phosphate [RHEA:10840]
